AGORA2 Kallipyga gabonensis DSM 100575: Histidine metabolism
Organism: Kallipyga gabonensis DSM 100575
3 reactions and 3 genes.
Reactions are grouped by the subsystem they have in other AGORA2 strains.

1. Histidase, EC 4.3.1.3
   L-histidine → Ammonium + Urocanate  (cytoplasm)
   Genes: BN2373_RS02945

2. Urocanase, EC 4.2.1.49
   H2O + Urocanate → 4-Imidazolone-5-propanoate  (cytoplasm)
   Genes: BN2373_RS02855

3. Imidazolonepropionase, EC 3.5.2.7
   4-Imidazolone-5-propanoate + H2O → N-Formimidoyl-L-glutamate + H+  (cytoplasm)
   Genes: BN2373_RS02860